Organism: Glycine soja

Inferred computationally, by protein orthology, from the curated rice pathway; names of forms and residue numbers follow that pathway's proteins.

Steps in order:

Step 1. alpha,alpha-trehalase
Equation: H2O + alpha,alpha'-trehalose => 2 beta-D-glucose
Takes place in: cytosol
Catalysed by: LOC114413483, alpha,alpha-trehalase activity (EC 3.2.1.28)
Where:
  beta-D-glucose = D-glucopyranose
Followed by: step 2

Step 2. Glucokinase
Equation: beta-D-glucose + ATP => beta-D-glucose-6-phosphate + ADP + H+
Takes place in: cytosol
Catalysed by: glucokinase, glucokinase activity (EC 2.7.1.2)
Where:
  glucokinase = any of Homologues of hexokinase 3 (LOC_OS01G71320), Homologues of LOC_Os07g09890
  Homologues of hexokinase 3 (LOC_OS01G71320) = any of LOC114377610, LOC114425599, LOC114378095, LOC114374110
  Homologues of LOC_Os07g09890 = any of LOC114394236, LOC114384663

Participating genes (7): LOC114374110, LOC114377610, LOC114378095, LOC114384663, LOC114394236, LOC114413483, LOC114425599

Name of the pathway: Trehalose degradation II
Plant Reactome R-GSO-1119601; GO: trehalose catabolic process (GO:0005993)

Part of: Carbohydrate metabolism